Clusters of the STRING functional association network
Organism: Oryza meridionalis

Protein neddylation, and Cullin: A0A0E0C201, A0A0E0C202, A0A0E0CG77, A0A0E0CGB7, A0A0E0CS06, A0A0E0DJ15, A0A0E0DM26, A0A0E0DZI5, A0A0E0EET0, A0A0E0EKZ4, A0A0E0ELZ4, A0A0E0EQQ4, A0A0E0EWF9, A0A0E0FAN4
Protein neddylation, and Cullin: A0A0E0DJ15, A0A0E0DZI5, A0A0E0EET0, A0A0E0EQQ4, A0A0E0EWF9, A0A0E0FAN4
Cullin protein, neddylation domain, and Cullin binding: A0A0E0C201, A0A0E0C202, A0A0E0CG77, A0A0E0DM26, A0A0E0EKZ4, A0A0E0ELZ4
COP9 signalosome, and Regulation of DNA damage checkpoint: A0A0E0C0T1, A0A0E0CQF6, A0A0E0CU56, A0A0E0CUG4, A0A0E0CWP0, A0A0E0D0Y7, A0A0E0D4Z9, A0A0E0D7W7, A0A0E0DE06, A0A0E0DE92, A0A0E0DJC2, A0A0E0DV67, A0A0E0EJT5, A0A0E0EJX4, A0A0E0EN29, A0A0E0EZP4, A0A0E0F0J6, A0A0E0FE54
COP9 signalosome: A0A0E0C0T1, A0A0E0CQF6, A0A0E0CU56, A0A0E0CWP0, A0A0E0D0Y7, A0A0E0DE06, A0A0E0DE92, A0A0E0DJC2, A0A0E0EN29, A0A0E0EZP4
COP9 signalosome: A0A0E0C0T1, A0A0E0CU56, A0A0E0CWP0, A0A0E0DE92, A0A0E0DJC2
Mixed, incl. Regulation of DNA damage checkpoint, and Cullin, conserved site: A0A0E0CUG4, A0A0E0D4Z9, A0A0E0D7W7, A0A0E0DV67, A0A0E0EJT5
Mixed, incl. Telomere repeat-binding protein, plant, and Transcription factor bHLH95-like, basic helix-loop-helix domain: A0A0E0C9W9, A0A0E0DGY3, A0A0E0EG93, A0A0E0ENA9, A0A0E0F3X8, A0A0E0F7M7
Mixed, incl. Beta-catenin binding, and Glycogen synthase kinase 3, catalytic domain: A0A0E0C009, A0A0E0CI75, A0A0E0CLI9, A0A0E0D3Q0, A0A0E0DDW6, A0A0E0DLN7, A0A0E0DZM6, A0A0E0E7A4, A0A0E0EEN4, A0A0E0ELJ8, A0A0E0F024, A0A0E0F815
Beta-catenin binding, and Glycogen synthase kinase 3, catalytic domain: A0A0E0C009, A0A0E0CLI9, A0A0E0DDW6, A0A0E0DLN7, A0A0E0F024, A0A0E0F815
Cyclin-dependent kinase inhibitor, and Drug-mediated inhibition of CDK4/CDK6 activity: A0A0E0CRV3, A0A0E0CU69, A0A0E0D1L2, A0A0E0EEH1, A0A0E0EEN6, A0A0E0EYT0
ANK repeat, and Intron homing: A0A0E0C580, A0A0E0CA07, A0A0E0CCA1, A0A0E0CER1, A0A0E0CGT5, A0A0E0CK57, A0A0E0CLP2, A0A0E0CMZ2, A0A0E0CR52, A0A0E0CUJ1, A0A0E0CUS8, A0A0E0CWT8, A0A0E0DET1, A0A0E0DGU3, A0A0E0DPD9, A0A0E0DRQ8, A0A0E0DWK6, A0A0E0DZM7, A0A0E0DZW3, A0A0E0E1K6, A0A0E0E411, A0A0E0E4A7, A0A0E0E9T0, A0A0E0EJM4, A0A0E0EP72, A0A0E0EQW8, A0A0E0ETW8, A0A0E0EUY1, A0A0E0F022, A0A0E0F6D9
ANK repeat, and Radical SAM superfamily: A0A0E0C580, A0A0E0CA07, A0A0E0CER1, A0A0E0CGT5, A0A0E0CK57, A0A0E0CLP2, A0A0E0CMZ2, A0A0E0CR52, A0A0E0CUJ1, A0A0E0CUS8, A0A0E0CWT8, A0A0E0DET1, A0A0E0DGU3, A0A0E0DPD9, A0A0E0DRQ8, A0A0E0DZM7, A0A0E0DZW3, A0A0E0E1K6, A0A0E0E4A7, A0A0E0EJM4, A0A0E0EP72, A0A0E0EQW8, A0A0E0ETW8, A0A0E0F022
ANK repeat: A0A0E0C580, A0A0E0CA07, A0A0E0CGT5, A0A0E0CK57, A0A0E0CLP2, A0A0E0CMZ2, A0A0E0CR52, A0A0E0CUS8, A0A0E0CWT8, A0A0E0DET1, A0A0E0DPD9, A0A0E0DRQ8, A0A0E0DZM7, A0A0E0DZW3, A0A0E0E4A7, A0A0E0EJM4, A0A0E0EQW8, A0A0E0ETW8, A0A0E0F022
Potassium channel KAT/AKT, and ANK repeat: A0A0E0CA07, A0A0E0CK57, A0A0E0CMZ2, A0A0E0CR52, A0A0E0CUS8, A0A0E0DET1, A0A0E0DPD9, A0A0E0DRQ8, A0A0E0DZM7, A0A0E0DZW3, A0A0E0E4A7, A0A0E0EJM4, A0A0E0EQW8, A0A0E0F022
ANK repeat: A0A0E0CUS8, A0A0E0DZM7, A0A0E0E4A7, A0A0E0EJM4, A0A0E0EQW8, A0A0E0F022
Potassium channel, and ANK repeat: A0A0E0CA07, A0A0E0CK57, A0A0E0DPD9, A0A0E0DRQ8, A0A0E0DZW3
Intron homing, and Arginine and glutamate-rich 1: A0A0E0CCA1, A0A0E0DWK6, A0A0E0E411, A0A0E0E9T0, A0A0E0EUY1, A0A0E0F6D9
Mixed, incl. Myb domain, plants, and SCF ubiquitin ligase complex: A0A0E0BWP5, A0A0E0BWY9, A0A0E0C1H0, A0A0E0C4D5, A0A0E0CAF7, A0A0E0CAN6, A0A0E0CCX2, A0A0E0CI10, A0A0E0CJ95, A0A0E0CKZ9, A0A0E0CPB9, A0A0E0CPT5, A0A0E0CQD1, A0A0E0CRQ8, A0A0E0CSM2, A0A0E0CUS7, A0A0E0CX07, A0A0E0D7L3, A0A0E0D957, A0A0E0D997, A0A0E0DD29, A0A0E0DD36, A0A0E0DFT8, A0A0E0DG00, A0A0E0DHN1, A0A0E0DIY6, A0A0E0DJ93, A0A0E0DJR1, A0A0E0DK53, A0A0E0DL22, A0A0E0DMH7, A0A0E0DN38, A0A0E0DTL3, A0A0E0DV41, A0A0E0DVJ4, A0A0E0E565, A0A0E0E5H3, A0A0E0E6M6, A0A0E0EEY7, A0A0E0EF72, A0A0E0EGP3, A0A0E0EGQ0, A0A0E0EHS3, A0A0E0EHV9, A0A0E0EIV0, A0A0E0EIV6, A0A0E0EIW6, A0A0E0EJR7, A0A0E0EML7, A0A0E0EPK1, A0A0E0EU86, A0A0E0EZ68, A0A0E0F0C5, A0A0E0F1F3, A0A0E0F7W1, A0A0E0FCM2, A0A0E0FCM5
Mixed, incl. Myb domain, plants, and SCF ubiquitin ligase complex: A0A0E0BWP5, A0A0E0BWY9, A0A0E0C1H0, A0A0E0C4D5, A0A0E0CAF7, A0A0E0CAN6, A0A0E0CCX2, A0A0E0CI10, A0A0E0CKZ9, A0A0E0CPB9, A0A0E0CPT5, A0A0E0CQD1, A0A0E0CRQ8, A0A0E0CSM2, A0A0E0CUS7, A0A0E0D7L3, A0A0E0D957, A0A0E0D997, A0A0E0DD29, A0A0E0DD36, A0A0E0DG00, A0A0E0DHN1, A0A0E0DIY6, A0A0E0DJ93, A0A0E0DJR1, A0A0E0DK53, A0A0E0DL22, A0A0E0DMH7, A0A0E0DN38, A0A0E0DTL3, A0A0E0DV41, A0A0E0DVJ4, A0A0E0E565, A0A0E0E5H3, A0A0E0E6M6, A0A0E0EEY7, A0A0E0EF72, A0A0E0EGP3, A0A0E0EHS3, A0A0E0EIV0, A0A0E0EIW6, A0A0E0EJR7, A0A0E0EML7, A0A0E0EPK1, A0A0E0EU86, A0A0E0EZ68, A0A0E0F0C5, A0A0E0F1F3, A0A0E0F7W1, A0A0E0FCM2, A0A0E0FCM5
Mixed, incl. SANT domain, and SCF ubiquitin ligase complex: A0A0E0BWP5, A0A0E0BWY9, A0A0E0C1H0, A0A0E0C4D5, A0A0E0CAF7, A0A0E0CAN6, A0A0E0CCX2, A0A0E0CI10, A0A0E0CKZ9, A0A0E0CPB9, A0A0E0CQD1, A0A0E0CRQ8, A0A0E0CSM2, A0A0E0D7L3, A0A0E0D957, A0A0E0DD29, A0A0E0DD36, A0A0E0DHN1, A0A0E0DIY6, A0A0E0DJ93, A0A0E0DJR1, A0A0E0DL22, A0A0E0DMH7, A0A0E0DN38, A0A0E0DTL3, A0A0E0DV41, A0A0E0DVJ4, A0A0E0E565, A0A0E0E5H3, A0A0E0E6M6, A0A0E0EEY7, A0A0E0EF72, A0A0E0EGP3, A0A0E0EHS3, A0A0E0EIW6, A0A0E0EJR7, A0A0E0EML7, A0A0E0EPK1, A0A0E0EU86, A0A0E0EZ68, A0A0E0F0C5, A0A0E0F1F3, A0A0E0F7W1, A0A0E0FCM2
Mixed, incl. SANT domain, and SCF ubiquitin ligase complex: A0A0E0BWP5, A0A0E0BWY9, A0A0E0C1H0, A0A0E0CAF7, A0A0E0CAN6, A0A0E0CCX2, A0A0E0CI10, A0A0E0CKZ9, A0A0E0CPB9, A0A0E0CQD1, A0A0E0CRQ8, A0A0E0CSM2, A0A0E0D7L3, A0A0E0D957, A0A0E0DHN1, A0A0E0DIY6, A0A0E0DJ93, A0A0E0DJR1, A0A0E0DL22, A0A0E0DMH7, A0A0E0DTL3, A0A0E0DV41, A0A0E0DVJ4, A0A0E0E5H3, A0A0E0E6M6, A0A0E0EEY7, A0A0E0EF72, A0A0E0EGP3, A0A0E0EHS3, A0A0E0EIW6, A0A0E0EJR7, A0A0E0EML7, A0A0E0EPK1, A0A0E0EU86, A0A0E0EZ68, A0A0E0F0C5, A0A0E0F1F3, A0A0E0FCM2
Mixed, incl. Myb domain, plants, and Seipin family: A0A0E0BWP5, A0A0E0BWY9, A0A0E0C1H0, A0A0E0CAF7, A0A0E0CAN6, A0A0E0CCX2, A0A0E0CI10, A0A0E0CKZ9, A0A0E0CQD1, A0A0E0CRQ8, A0A0E0D7L3, A0A0E0D957, A0A0E0DHN1, A0A0E0DIY6, A0A0E0DJ93, A0A0E0DJR1, A0A0E0DL22, A0A0E0DMH7, A0A0E0DTL3, A0A0E0E5H3, A0A0E0EEY7, A0A0E0EF72, A0A0E0EGP3, A0A0E0EHS3, A0A0E0EIW6, A0A0E0EML7, A0A0E0EPK1, A0A0E0EU86, A0A0E0EZ68, A0A0E0F0C5, A0A0E0F1F3
Mixed, incl. Transcription factor DIVARICATA-like, and Myb domain, plants: A0A0E0BWP5, A0A0E0BWY9, A0A0E0C1H0, A0A0E0CAF7, A0A0E0CAN6, A0A0E0CCX2, A0A0E0CI10, A0A0E0CKZ9, A0A0E0D7L3, A0A0E0D957, A0A0E0DHN1, A0A0E0DIY6, A0A0E0DJ93, A0A0E0DJR1, A0A0E0DMH7, A0A0E0DTL3, A0A0E0EEY7, A0A0E0EF72, A0A0E0EGP3, A0A0E0EHS3, A0A0E0EIW6, A0A0E0EML7, A0A0E0EPK1, A0A0E0EU86, A0A0E0F0C5, A0A0E0F1F3
Mixed, incl. Transcription factor DIVARICATA-like, and Seipin family: A0A0E0BWP5, A0A0E0BWY9, A0A0E0C1H0, A0A0E0CAF7, A0A0E0CKZ9, A0A0E0D7L3, A0A0E0D957, A0A0E0DHN1, A0A0E0DIY6, A0A0E0DJ93, A0A0E0DJR1, A0A0E0DTL3, A0A0E0EEY7, A0A0E0EF72, A0A0E0EGP3, A0A0E0EML7, A0A0E0EPK1, A0A0E0EU86, A0A0E0F0C5, A0A0E0F1F3
Mostly uncharacterized, incl. Seipin family, and mRNA base-pairing post-transcriptional repressor activity: A0A0E0BWP5, A0A0E0BWY9, A0A0E0C1H0, A0A0E0D957, A0A0E0DHN1, A0A0E0DJR1, A0A0E0EEY7, A0A0E0EF72, A0A0E0EGP3, A0A0E0EPK1, A0A0E0EU86, A0A0E0F1F3
Mixed, incl. mRNA base-pairing post-transcriptional repressor activity, and Protein egg apparatus-1: A0A0E0BWY9, A0A0E0C1H0, A0A0E0DHN1, A0A0E0DJR1, A0A0E0EEY7
Mixed, incl. Seipin family, and Myb family transcription factor MPH1/MOF1: A0A0E0D957, A0A0E0EF72, A0A0E0EGP3, A0A0E0EU86, A0A0E0F1F3
Mixed, incl. Nuclear pore complex protein NUP214, and Regulation of nucleocytoplasmic transport: A0A0E0CAF7, A0A0E0D7L3, A0A0E0DTL3, A0A0E0EML7, A0A0E0F0C5
Mixed, incl. Interferon-related developmental regulator, and Transcription factor DIVARICATA-like: A0A0E0CAN6, A0A0E0CCX2, A0A0E0CI10, A0A0E0DMH7, A0A0E0EHS3, A0A0E0EIW6
Mixed, incl. Protein autoubiquitination, and SANT domain: A0A0E0CQD1, A0A0E0CRQ8, A0A0E0DL22, A0A0E0E5H3, A0A0E0EZ68
Leucine-rich repeat, cysteine-containing subtype, and SANT domain: A0A0E0CSM2, A0A0E0DV41, A0A0E0DVJ4, A0A0E0EJR7, A0A0E0FCM2
Mixed, incl. Regulation of root meristem growth, and Glucomannan 4-beta-mannosyltransferase activity: A0A0E0CRF6, A0A0E0DAH7, A0A0E0DY98, A0A0E0EMP4, A0A0E0EP24
Mixed, incl. 3-UTR-mediated mRNA destabilization, and Sugar transport protein STP/MST-like, plant: A0A0E0C2C3, A0A0E0CEG3, A0A0E0CH53, A0A0E0CVG9, A0A0E0DEM6, A0A0E0DWL9, A0A0E0EGQ2, A0A0E0EWS3
Carotenoid catabolic process, and HCO3- transporter family: A0A0E0BXX7, A0A0E0DTN7, A0A0E0EKY4, A0A0E0EKY7, A0A0E0EWY2
Mixed, incl. Thaumatin family, and Haemolysin-III related: A0A0E0CWR3, A0A0E0E4J2, A0A0E0EMY0, A0A0E0EMY3, A0A0E0EMY5, A0A0E0FEH5, A0A0E0FEH6, A0A0E0FEH9, A0A0E0FEN4, A0A0E0FEN5
Thaumatin family, and Thaumatin family: A0A0E0EMY0, A0A0E0EMY5, A0A0E0FEH6, A0A0E0FEH9, A0A0E0FEN4
Small EDRK-rich factor 1/2, and Hemimethylated DNA-binding domain: A0A0E0C842, A0A0E0D9G7, A0A0E0DRA6, A0A0E0EII7, A0A0E0F556
Mixed, incl. MTOR signalling, and Phagophore assembly site: A0A0E0BYN2, A0A0E0BYU6, A0A0E0C072, A0A0E0C3Y1, A0A0E0C533, A0A0E0C646, A0A0E0C9N4, A0A0E0CA91, A0A0E0CCA8, A0A0E0CF58, A0A0E0CFX1, A0A0E0CGM9, A0A0E0CH41, A0A0E0CNY2, A0A0E0CP29, A0A0E0CQY3, A0A0E0CTB9, A0A0E0CTS1, A0A0E0CUD1, A0A0E0CUP6, A0A0E0CZ52, A0A0E0CZR9, A0A0E0D028, A0A0E0D4Q0, A0A0E0D5J3, A0A0E0D6K7, A0A0E0D9R6, A0A0E0DDC6, A0A0E0DH91, A0A0E0DJK4, A0A0E0DNJ1, A0A0E0DR69, A0A0E0DTD6, A0A0E0DTJ8, A0A0E0DU58, A0A0E0DV57, A0A0E0DVT1, A0A0E0DZD4, A0A0E0E5L2, A0A0E0E8B6, A0A0E0E8P3, A0A0E0E9A0, A0A0E0E9U5, A0A0E0EGD8, A0A0E0EH42, A0A0E0EH43, A0A0E0EL35, A0A0E0EMG9, A0A0E0ERG4, A0A0E0ES93, A0A0E0ESK9, A0A0E0F149, A0A0E0F1P8, A0A0E0F1Q3, A0A0E0F1R0, A0A0E0F1R1, A0A0E0F2V2, A0A0E0FBN0, A0A0E0FBU3
Mixed, incl. MTOR signalling, and Phagophore assembly site: A0A0E0BYN2, A0A0E0BYU6, A0A0E0C3Y1, A0A0E0C533, A0A0E0C646, A0A0E0C9N4, A0A0E0CA91, A0A0E0CCA8, A0A0E0CF58, A0A0E0CFX1, A0A0E0CGM9, A0A0E0CH41, A0A0E0CNY2, A0A0E0CP29, A0A0E0CQY3, A0A0E0CTB9, A0A0E0CTS1, A0A0E0CUD1, A0A0E0CUP6, A0A0E0CZ52, A0A0E0CZR9, A0A0E0D028, A0A0E0D4Q0, A0A0E0D5J3, A0A0E0D6K7, A0A0E0D9R6, A0A0E0DDC6, A0A0E0DJK4, A0A0E0DNJ1, A0A0E0DR69, A0A0E0DTD6, A0A0E0DTJ8, A0A0E0DU58, A0A0E0DVT1, A0A0E0E8B6, A0A0E0E8P3, A0A0E0E9U5, A0A0E0EGD8, A0A0E0EH42, A0A0E0EH43, A0A0E0EL35, A0A0E0EMG9, A0A0E0ERG4, A0A0E0ES93, A0A0E0ESK9, A0A0E0F149, A0A0E0F1P8, A0A0E0F1Q3, A0A0E0F1R0, A0A0E0F1R1, A0A0E0F2V2, A0A0E0FBN0, A0A0E0FBU3
